Organism: Bhargavaea cecembensis DSE10. Proteins placed by automatic annotation (unreviewed entries).

Member: triose-phosphate isomerase (EC 5.3.1.1). Genes: tpiA (C772_02444, M7NAJ4)
  D-glyceraldehyde 3-phosphate = dihydroxyacetone phosphate [RHEA:18585]
Member: phosphoenolpyruvate carboxykinase (ATP) (EC 4.1.1.49). Genes: pckA (C772_02331, M7NVH4)
  oxaloacetate + ATP = phosphoenolpyruvate + ADP + CO2 [RHEA:18617]
Member: L-serine ammonia-lyase (EC 4.3.1.17). Genes: sdhB (C772_00572, M7NK85)
  L-serine = pyruvate + NH4(+) [RHEA:19169]

Pathway: gluconeogenesis (carbohydrate biosynthesis) in Bhargavaea cecembensis DSE10.
